Sphingolipid metabolism - Anopheles stephensi (Asian malaria mosquito)
KEGG pathway aste00600
Organism: Anopheles stephensi (Asian malaria mosquito) (Eukaryotes > Animals > Insects > Diptera)
Genes are placed on KEGG's reference pathway by orthology. The organism may not use every step.
Class: Metabolism > Lipid metabolism

Sphingosine biosynthesis (module M00099, complete in this genome):
1) Palmitoyl-CoA => 3-Dehydrosphinganine. Palmitoyl-CoA + L-Serine <=> 3-Dehydrosphinganine + CoA + CO2 (R01281, EC 2.3.1.50). Catalysed by serine palmitoyltransferase: Spt-I (118507365), lace (118514041).
2) 3-Dehydrosphinganine => Sphinganine. Sphinganine + NADP+ <=> 3-Dehydrosphinganine + NADPH + H+ (R02978, EC 1.1.1.102). Catalysed by 3-dehydrosphinganine reductase: Kdsr (118502724).
3) Sphinganine => Dihydroceramide. Acyl-CoA + Sphinganine <=> CoA + Dihydroceramide (R06517, EC 2.3.1.291). Catalysed by sphingoid base N-palmitoyltransferase: 118504466.
4) Dihydroceramide => N-Acylsphingosine. Dihydroceramide + 2 Ferrocytochrome b5 + Oxygen + 2 H+ <=> N-Acylsphingosine + 2 Ferricytochrome b5 + 2 H2O (R06519, EC 1.14.19.17). Catalysed by sphingolipid 4-desaturase/C4-monooxygenase: ifc (118503983), 118507303.
5) N-Acylsphingosine => Sphingosine. N-Acylsphingosine + H2O <=> Fatty acid + Sphingosine (R01494, EC 3.5.1.23). Catalysed by alkaline ceramidase: bwa (118511754); neutral ceramidase: CDase (118502597), 118502813.

Further reactions:
  N-Acylsphingosine => Glucosylceramide. UDP-glucose + N-Acylsphingosine <=> UDP + Glucosylceramide (R01497, EC 2.4.1.80). Catalysed by ceramide glucosyltransferase: GlcT (118503354).
  Sphingosine 1-phosphate => Ethanolamine phosphate. Sphingosine 1-phosphate <=> Ethanolamine phosphate + Hexadecenal (R06516, EC 4.1.2.27). Catalysed by sphinganine-1-phosphate aldolase: 118505063, 118516461.
  Dihydroceramide => Sphinganine. Dihydroceramide + H2O <=> Fatty acid + Sphinganine (R06518, EC 3.5.1.23). Catalysed by neutral ceramidase: CDase, 118502813.
  Sphinganine 1-phosphate => Ethanolamine phosphate. Sphinganine 1-phosphate <=> Ethanolamine phosphate + Hexadecanal (R02464, EC 4.1.2.27). Catalysed by sphinganine-1-phosphate aldolase: 118505063, 118516461.
  Sphinganine 1-phosphate => Sphinganine. Sphinganine 1-phosphate + H2O <=> Sphinganine + Orthophosphate (R06520, EC 3.1.3.4). Catalysed by phospholipid phosphatase: 118509718, 118512714; sphingosine-1-phosphate phosphatase 1: 118511586.
  Phytoceramide => Phytosphingosine. Phytoceramide + H2O <=> Fatty acid + Phytosphingosine (R06528, EC 3.5.1.23). Catalysed by neutral ceramidase: CDase, 118502813.
  N-Acylsphingosine => Ceramide 1-phosphate. ATP + N-Acylsphingosine <=> ADP + Ceramide 1-phosphate (R01495, EC 2.7.1.138). Catalysed by ceramide kinase: 118507645.
  Ceramide 1-phosphate => N-Acylsphingosine. Ceramide 1-phosphate + H2O <=> N-Acylsphingosine + Orthophosphate (R06522, EC 3.1.3.4). Catalysed by phospholipid phosphatase: 118509718, 118512714; sphingosine-1-phosphate phosphatase 1: 118511586.
  N-Acylsphingosine => Galactosylceramide. UDP-alpha-D-galactose + N-Acylsphingosine <=> UDP + Galactosylceramide (R01500, EC 2.4.1.47). Catalysed by ceramide galactosyltransferase: 118512076.
  N-Acylsphingosine => Ceramide phosphoethanolamine. CDP-ethanolamine + N-Acylsphingosine <=> CMP + Ceramide phosphoethanolamine (R01503, EC 2.7.8.48). Catalysed by ceramide phosphoethanolamine synthase: Cpes (118504095).
  Sphingomyelin => N-Acylsphingosine. Sphingomyelin + H2O <=> N-Acylsphingosine + Choline phosphate (R02541, EC 3.1.4.12). Catalysed by sphingomyelin phosphodiesterase: 118503242; sphingomyelin phosphodiesterase 2: nSMase (118513799); sphingomyelin phosphodiesterase 4: 118510544.
  N-Acylsphingosine <=> Sphingomyelin. N-Acylsphingosine + Phosphatidylcholine <=> Sphingomyelin + 1,2-Diacyl-sn-glycerol (R08969, EC 2.7.8.27). Catalysed by sphingomyelin synthase / ceramide phosphoethanolamine synthase / phosphatidylethanolamine phospholipase C: 118509308.
  N-Acylsphingosine => Ceramide phosphoethanolamine. Phosphatidylethanolamine + N-Acylsphingosine <=> Ceramide phosphoethanolamine + 1,2-Diacyl-sn-glycerol (R13541, EC 2.7.8.48). Catalysed by sphingomyelin synthase / ceramide phosphoethanolamine synthase / phosphatidylethanolamine phospholipase C: 118509308; ceramide phosphoethanolamine synthase / phosphatidylethanolamine phospholipase C: 118510349.
  Sphingosine => N-Acylsphingosine. Acyl-CoA + Sphingosine <=> CoA + N-Acylsphingosine (R01496, EC 2.3.1.291). Catalysed by sphingoid base N-palmitoyltransferase: 118504466.
  Sphingosine => Psychosine. UDP-alpha-D-galactose + Sphingosine <=> UDP + Psychosine (R01928, EC 2.4.1.47). Catalysed by ceramide galactosyltransferase: 118512076.
  Glucosylceramide => N-Acylsphingosine. Glucosylceramide + H2O <=> D-Glucose + N-Acylsphingosine (R01498, EC 3.2.1.45). Catalysed by glucosylceramidase: 118505195, 118517175; non-lysosomal glucosylceramidase: 118513585.
  Lactosylceramide => Glucosylceramide. Lactosylceramide + H2O <=> Glucosylceramide + D-Galactose (R03355, EC 3.2.1.23). Catalysed by beta-galactosidase: 118505563, 118505565, 118505566.
  Gangliotriaosylceramide-II3 sulfate => Lactosylceramide sulfate. Gangliotriaosylceramide-II3 sulfate + H2O <=> Lactosylceramide sulfate + N-Acetyl-D-galactosamine (R12963, EC 3.2.1.52). Catalysed by hexosaminidase: Hexo2 (118507734), Hexo1 (118509410), 118511206.
  Sphingosine 1-phosphate => Sphingosine. Sphingosine 1-phosphate + H2O <=> Sphingosine + Orthophosphate (R06521, EC 3.1.3.4). Catalysed by phospholipid phosphatase: 118509718, 118512714; sphingosine-1-phosphate phosphatase 1: 118511586.
  Globoside => alpha-D-Galactosyl-(1->4)-beta-D-galactosyl-(1->4)-beta-D-glucosyl-(1<->1)-ceramide. alpha-D-Galactosyl-(1->4)-beta-D-galactosyl-(1->4)-beta-D-glucosyl-(1<->1)-ceramide + N-Acetyl-D-galactosamine <=> Globoside + H2O (R04184, EC 3.2.1.52). Catalysed by hexosaminidase: Hexo2, Hexo1, 118511206.
  D-Galactosyl-N-acetyl-D-galactosaminyl-(N-acetylneuraminyl)-D-galactosyl-D-glucosylceramide => N-Acetyl-D-galactosaminyl-(N-acetylneuraminyl)-D-galactosyl-D-glucosylceramide. D-Galactosyl-N-acetyl-D-galactosaminyl-(N-acetylneuraminyl)-D-galactosyl-D-glucosylceramide + H2O <=> N-Acetyl-D-galactosaminyl-(N-acetylneuraminyl)-D-galactosyl-D-glucosylceramide + D-Galactose (R04633, EC 3.2.1.23). Catalysed by beta-galactosidase: 118505563, 118505565, 118505566.
  N-Acetyl-D-galactosaminyl-(N-acetylneuraminyl)-D-galactosyl-D-glucosylceramide => GM3. N-Acetyl-D-galactosaminyl-(N-acetylneuraminyl)-D-galactosyl-D-glucosylceramide + H2O <=> GM3 + N-Acetyl-D-galactosamine (R04586, EC 3.2.1.52). Catalysed by hexosaminidase: Hexo2, Hexo1, 118511206.
  GA1 => GA2. GA1 + H2O <=> GA2 + D-Galactose (R05112, EC 3.2.1.23). Catalysed by beta-galactosidase: 118505563, 118505565, 118505566.
  GA2 => Lactosylceramide. GA2 + H2O <=> Lactosylceramide + N-Acetyl-D-galactosamine (R03492, EC 3.2.1.52). Catalysed by hexosaminidase: Hexo2, Hexo1, 118511206.
  D-Glucosylsphingosine => Sphingosine. D-Glucosylsphingosine + H2O <=> D-Glucose + Sphingosine (R13178, EC 3.2.1.45). Catalysed by glucosylceramidase: 118505195, 118517175; non-lysosomal glucosylceramidase: 118513585.

Other genes on the map:
  Sap-r (118505009): uncharacterized protein LOC118505009 [K12382]

Modules complete in this genome:
  Sphingosine biosynthesis (M00099)
  Ceramide biosynthesis (M00094)
